Organism: Saccharomyces arboricola H-6. Proteins placed by automatic annotation (unreviewed entries).

Member: glutamate synthase (NADH) (EC 1.4.1.14). Genes: SU7_0465 (J8Q6Z0)
  2 L-glutamate + NAD(+) = L-glutamine + 2-oxoglutarate + NADH + H(+) [RHEA:13753]

Pathway: nitrogen metabolism (energy metabolism) in Saccharomyces arboricola H-6.
